Organism: Zea mays
Source: MapMan bin assignment (PLAZA 5.0)

Genes assigned to this bin (22):
- LOC100276036 (uncharacterized LOC100276036)
- LOC100276306 (uncharacterized LOC100276306)
- LOC100276849 (Rapid alkalinization factor 1)
- LOC100278092 (uncharacterized LOC100278092)
- LOC100280769 (RALF)
- LOC100283017 (uncharacterized LOC100283017)
- LOC100283072 (rapid alkalinization factor 1)
- LOC100283268 (rapid ALkalinization Factor family protein)
- LOC100284232 (uncharacterized LOC100284232)
- LOC100284310 (RALFL33)
- LOC100284473 (uncharacterized LOC100284473)
- LOC100284520 (uncharacterized LOC100284520)
- LOC100286082 (RALF)
- LOC100857024 (uncharacterized LOC100857024)
- LOC101027108 (RALFL33)
- LOC103634839 (uncharacterized LOC103634839)
- RALF_2
- RALF_3
- Zm00001eb123610
- Zm00001eb165690
- Zm00001eb274920
- Zm00001eb392070

MapMan bin: Phytohormone action > signalling peptides > CRP (cysteine-rich-peptide) category > RALF/RALFL-peptide activity > RALF/RALFL-precursor polypeptide
Identifier: 11.10.2.4.1
Parent bin: Phytohormone action > signalling peptides > CRP (cysteine-rich-peptide) category > RALF/RALFL-peptide activity
